DNA replication in Actinomadura mexicana

Class: Genetic information processing. Proteins placed by automatic annotation (unreviewed entries).

Member: ribonucleoside-diphosphate reductase (EC 1.17.4.1). Genes: SAMN06265355_102281 (A0A238VRH3), SAMN06265355_102280 (A0A238VT13)
  a 2'-deoxyribonucleoside 5'-diphosphate + [thioredoxin]-disulfide + H2O = a ribonucleoside 5'-diphosphate + [thioredoxin]-dithiol [RHEA:23252]
